Amino acid metabolism > biosynthesis > pyruvate family > pyruvate-derived amino acids > leucine > 2-isopropylmalate synthase
Oryza sativa ssp. japonica, MapMan bin assignment (PLAZA 5.0)

Identifier: 4.1.3.2.5.1
Parent bin: Amino acid metabolism > biosynthesis > pyruvate family > pyruvate-derived amino acids > leucine

Genes assigned to this bin (2):
- LOC4349745 (2-isopropylmalate synthase A)
- LOC4351460 (2-isopropylmalate synthase A)
